Organism: Streptomyces viridochromogenes DSM 40736. Proteins placed by automatic annotation (unreviewed entries).

Member: gamma-glutamyltransferase (EC 2.3.2.2); glutathione gamma-glutamate hydrolase (EC 3.4.19.13). Genes: SSQG_06417 (D9X471)
  an N-terminal (5-L-glutamyl)-[peptide] + an alpha-amino acid = 5-L-glutamyl amino acid + an N-terminal L-alpha-aminoacyl-[peptide] [RHEA:23904]
  an S-substituted glutathione + H2O = an S-substituted L-cysteinylglycine + L-glutamate [RHEA:59468]
  glutathione + H2O = L-cysteinylglycine + L-glutamate [RHEA:28807]

Pathway: glutathione metabolism (sulfur metabolism) in Streptomyces viridochromogenes DSM 40736.
